Tetrahydrofolate interconversion in Clostridium estertheticum

Class: One-carbon metabolism. Proteins placed by automatic annotation (unreviewed entries).

Member: glycine hydroxymethyltransferase (EC 2.1.2.1). Genes: glyA (A7L45_11640, A0A1J0GH42)
  (6R)-5,10-methylene-5,6,7,8-tetrahydrofolate + glycine + H2O = (6S)-5,6,7,8-tetrahydrofolate + L-serine [RHEA:15481]
Member: formate--tetrahydrofolate ligase (EC 6.3.4.3). Genes: fhs (A7L45_21175, A0A1J0GLX8)
  (6S)-5,6,7,8-tetrahydrofolate + formate + ATP = (6R)-10-formyltetrahydrofolate + ADP + phosphate [RHEA:20221]
Member: methylenetetrahydrofolate dehydrogenase (NADP(+)) (EC 1.5.1.5); methenyltetrahydrofolate cyclohydrolase (EC 3.5.4.9). Genes: folD (A7L45_13480, A0A1J0GHZ2)
  (6R)-5,10-methylene-5,6,7,8-tetrahydrofolate + NADP(+) = (6R)-5,10-methenyltetrahydrofolate + NADPH [RHEA:22812]
  (6R)-5,10-methenyltetrahydrofolate + H2O = (6R)-10-formyltetrahydrofolate + H(+) [RHEA:23700]
Other members. Genes: A7L45_18015 (A0A1J0GKI1)
